Organism: Collimonas arenae. Proteins placed by automatic annotation (unreviewed entries).

Member: enoyl-[acyl-carrier-protein] reductase (NADH) (EC 1.3.1.9). Genes: LT85_3304 (A0A0A1FHT0), fabI (CAter282_2986, A0A127QKX3)
  a 2,3-saturated acyl-[ACP] + NAD(+) = a (2E)-enoyl-[ACP] + NADH + H(+) [RHEA:10240]
Member: beta-ketoacyl-[acyl-carrier-protein] synthase III (EC 2.3.1.180). Genes: fabH (LT85_1692, A0A0A1FAR3), fabH (CAter282_1512, A0A127QGX7)
  malonyl-[ACP] + acetyl-CoA + H(+) = 3-oxobutanoyl-[ACP] + CO2 + CoA [RHEA:12080]
Member: 3-oxoacyl-[acyl-carrier-protein] reductase (EC 1.1.1.100). Genes: LT85_1694 (A0A0A1FDC8), fabG (CAter282_1514, A0A127QGW0)
  a (3R)-hydroxyacyl-[ACP] + NADP(+) = a 3-oxoacyl-[ACP] + NADPH + H(+) [RHEA:17397]
Member: beta-ketoacyl-[acyl-carrier-protein] synthase I (EC 2.3.1.41); beta-ketoacyl-[acyl-carrier-protein] synthase II (EC 2.3.1.179). Genes: LT85_1696 (A0A0A1FB21), fabF (CAter282_1516, A0A127QHL9)
  a fatty acyl-[ACP] + malonyl-[ACP] + H(+) = a 3-oxoacyl-[ACP] + holo-[ACP] + CO2 [RHEA:22836]
  (9Z)-hexadecenoyl-[ACP] + malonyl-[ACP] + H(+) = 3-oxo-(11Z)-octadecenoyl-[ACP] + holo-[ACP] + CO2 [RHEA:55040]
Other members. Genes: acpP (LT85_1695, A0A0A1F813), LT85_0859 (A0A0A1F8L8), acpP (CAter282_1515, A0A127PNQ6), accB (CAter282_0745, A0A127QER7)

Pathway: fatty acid biosynthesis (lipid metabolism) in Collimonas arenae.
